Alanine, aspartate and glutamate metabolism in unclassified Lachnoclostridium (metagenomic species pangenome msp_0254)
Subsystem of Gut microbiome atlas model msp_0254, a genome-scale metabolic model of unclassified Lachnoclostridium (metagenomic species pangenome msp_0254). It holds 17 reactions.
The model file names no subsystems; reactions are grouped by the subsystem or pathway that their identifiers have in BiGG, VMH, KEGG or MetaCyc, so a group may be only a fragment of its pathway.

1. L-Glutamate:NADP+ oxidoreductase (deaminating), EC 1.4.1.3, 1.4.1.4
   NADPH + NH3 + 2-Oxoglutarate + H+ -> H2O + NADP + L-Glutamate  (cytosol)

2. L-Glutamate:ammonia ligase (ADP-forming), EC 6.3.1.2
   ATP + NH3 + L-Glutamate -> ADP + Phosphate + L-Glutamine + H+  (cytosol)

3. L-Glutamate:NADP+ oxidoreductase (transaminating), EC 1.4.1.13
   NADPH + 2-Oxoglutarate + L-Glutamine + H+ -> NADP + 2 L-Glutamate  (cytosol)

4. L-Glutamate 1-carboxy-lyase, EC 4.1.1.15, 4.1.1.19
   L-Glutamate + H+ -> CO2 + GABA  (cytosol)

5. 4-Aminobutanoate:2-oxoglutarate aminotransferase, EC 2.6.1.19
   2-Oxoglutarate + GABA <-> L-Glutamate + 4-Oxobutanoate  (cytosol)

6. L-Aspartate:2-oxoglutarate aminotransferase, EC 2.6.1.1
   2-Oxoglutarate + L-Aspartate <-> L-Glutamate + Oxaloacetate  (cytosol)

7. Succinate-semialdehyde:NAD+ oxidoreductase, EC 1.2.1.16, 1.2.1.24
   H2O + NAD + 4-Oxobutanoate -> NADH + Succinate + 2 H+  (cytosol)

8. Succinate-semialdehyde:NADP+ oxidoreductase, EC 1.2.1.16
   H2O + NADP + 4-Oxobutanoate -> NADPH + Succinate + 2 H+  (cytosol)

9. L-Glutamine amidohydrolase, EC 3.5.1.2, 3.5.1.38, 6.3.5.5
   H2O + L-Glutamine -> NH3 + L-Glutamate  (cytosol)

10. L-aspartate:L-glutamine amido-ligase (AMP-forming), EC 6.3.5.4
   H2O + ATP + L-Aspartate + L-Glutamine -> PPi + AMP + L-Glutamate + L-Asparagine  (cytosol)

11. L-Asparagine amidohydrolase, EC 3.5.1.1, 3.5.1.38
   H2O + L-Asparagine -> NH3 + L-Aspartate  (cytosol)

12. L-Aspartic acid:oxygen oxidoreductase (deaminating), EC 1.4.3.2, 1.4.3.16
   H2O + O2 + L-Aspartate -> NH3 + H2O2 + Oxaloacetate  (cytosol)

13. L-Aspartate:ammonia ligase (AMP-forming), EC 6.3.1.1
   ATP + NH3 + L-Aspartate -> PPi + AMP + L-Asparagine  (cytosol)

14. L-Aspartate ammonia-lyase, EC 3.5.1.38, 4.3.1.1
   L-Aspartate -> NH3 + Fumarate  (cytosol)

15. L-Citrulline:L-aspartate ligase (AMP-forming), EC 6.3.4.5
   ATP + L-Aspartate + Citrulline <-> PPi + AMP + L-Argininosuccinate  (cytosol)

16. N-(L-Argininosuccinate) arginie-lyase, EC 4.3.2.1
   L-Argininosuccinate -> L-Arginine + Fumarate  (cytosol)

17. L-Glutamine:D-fructose-6-phosphate aminotransferase (hexose, EC 2.6.1.16
   L-Glutamine + D-fructose-6-phosphate -> L-Glutamate + D-Glucosamine phosphate  (cytosol)